Amino acid metabolism
Lupinus albus, MapMan bin assignment (PLAZA 5.0)

Identifier: 4
Child terms with annotated genes: Amino acid metabolism > biosynthesis (202); Amino acid metabolism > degradation (79); Amino acid metabolism > amino acid racemization (3)

Amino acid metabolism > biosynthesis (202):
Lalb_Chr01g0010011, Lalb_Chr01g0011751, Lalb_Chr01g0016791, Lalb_Chr01g0019901, Lalb_Chr01g0020891, Lalb_Chr01g0021351, Lalb_Chr01g0022711, Lalb_Chr02g0140621, Lalb_Chr02g0142141, Lalb_Chr02g0143621, Lalb_Chr02g0145261, Lalb_Chr02g0145341, Lalb_Chr02g0149571, Lalb_Chr02g0153581, Lalb_Chr02g0156131, Lalb_Chr02g0156741, Lalb_Chr02g0156831, Lalb_Chr02g0157281, Lalb_Chr02g0159081, Lalb_Chr02g0159171, Lalb_Chr03g0027911, Lalb_Chr03g0039131, Lalb_Chr03g0040931, Lalb_Chr03g0042551, Lalb_Chr03g0042561,
Lalb_Chr04g0250271, Lalb_Chr04g0253071, Lalb_Chr04g0254721, Lalb_Chr04g0264751, Lalb_Chr05g0210991, Lalb_Chr05g0211911, Lalb_Chr05g0211931, Lalb_Chr05g0212261, Lalb_Chr05g0213741, Lalb_Chr05g0213951, Lalb_Chr05g0218821, Lalb_Chr05g0222081, Lalb_Chr06g0160701, Lalb_Chr06g0162271, Lalb_Chr06g0164461, Lalb_Chr06g0165481, Lalb_Chr06g0171031, Lalb_Chr06g0172241, Lalb_Chr06g0172311, Lalb_Chr06g0172371, Lalb_Chr06g0172381, Lalb_Chr06g0174091, Lalb_Chr06g0175131, Lalb_Chr07g0179351, Lalb_Chr07g0181011,
Lalb_Chr07g0183341, Lalb_Chr07g0185001, Lalb_Chr07g0185871, Lalb_Chr07g0186831, Lalb_Chr07g0187831, Lalb_Chr07g0188051, Lalb_Chr07g0189301, Lalb_Chr07g0189671, Lalb_Chr07g0189911, Lalb_Chr07g0191381, Lalb_Chr07g0193841, Lalb_Chr08g0230451, Lalb_Chr08g0231061, Lalb_Chr08g0231681, Lalb_Chr08g0236611, Lalb_Chr08g0241741, Lalb_Chr08g0242531, Lalb_Chr08g0246691, Lalb_Chr09g0319561, Lalb_Chr09g0321291, Lalb_Chr09g0321611, Lalb_Chr09g0323651, Lalb_Chr09g0326181, Lalb_Chr09g0327071, Lalb_Chr09g0327091,
Lalb_Chr09g0327101, Lalb_Chr09g0327751, Lalb_Chr09g0328041, Lalb_Chr09g0330781, Lalb_Chr10g0096121, Lalb_Chr10g0100031, Lalb_Chr10g0100171, Lalb_Chr10g0100221, Lalb_Chr10g0101101, Lalb_Chr10g0102491, Lalb_Chr10g0103401, Lalb_Chr10g0105441, Lalb_Chr10g0107081, Lalb_Chr10g0107381, Lalb_Chr11g0061251, Lalb_Chr11g0062721, Lalb_Chr11g0063061, Lalb_Chr11g0063301, Lalb_Chr11g0064971, Lalb_Chr11g0067221, Lalb_Chr11g0074191, Lalb_Chr11g0075371, Lalb_Chr12g0197201, Lalb_Chr12g0199971, Lalb_Chr12g0203311,
Lalb_Chr12g0203521, Lalb_Chr12g0205681, Lalb_Chr12g0208181, Lalb_Chr12g0208331, Lalb_Chr12g0208621, Lalb_Chr12g0208791, Lalb_Chr12g0209351, Lalb_Chr13g0294741, Lalb_Chr13g0296211, Lalb_Chr13g0296421, Lalb_Chr13g0297361, Lalb_Chr13g0302691, Lalb_Chr13g0304271, Lalb_Chr14g0362651, Lalb_Chr14g0364641, Lalb_Chr14g0365141, Lalb_Chr14g0365931, Lalb_Chr14g0367421, Lalb_Chr14g0368381, Lalb_Chr14g0368391, Lalb_Chr14g0369401, Lalb_Chr14g0372641, Lalb_Chr14g0373941, Lalb_Chr14g0374811, Lalb_Chr15g0076701,
Lalb_Chr15g0076941, Lalb_Chr15g0081161, Lalb_Chr15g0081981, Lalb_Chr15g0083001, Lalb_Chr15g0084201, Lalb_Chr15g0085161, Lalb_Chr16g0377261, Lalb_Chr16g0378901, Lalb_Chr16g0378911, Lalb_Chr16g0379021, Lalb_Chr16g0379121, Lalb_Chr16g0381991, Lalb_Chr16g0383191, Lalb_Chr16g0383201, Lalb_Chr16g0383221, Lalb_Chr16g0383431, Lalb_Chr16g0387441, Lalb_Chr17g0338301, Lalb_Chr17g0338611, Lalb_Chr17g0342301, Lalb_Chr17g0343231, Lalb_Chr17g0344241, Lalb_Chr17g0345171, Lalb_Chr17g0346971, Lalb_Chr17g0348031,
Lalb_Chr17g0348261, Lalb_Chr17g0348491, Lalb_Chr17g0348881, Lalb_Chr18g0053021, Lalb_Chr18g0053681, Lalb_Chr18g0054071, Lalb_Chr18g0056121, Lalb_Chr18g0060501, Lalb_Chr18g0061151, Lalb_Chr19g0134901, Lalb_Chr19g0137471, Lalb_Chr20g0109601, Lalb_Chr20g0110151, Lalb_Chr20g0112711, Lalb_Chr20g0113121, Lalb_Chr20g0113861, Lalb_Chr20g0113991, Lalb_Chr20g0114181, Lalb_Chr20g0116101, Lalb_Chr20g0116801, Lalb_Chr20g0120131, Lalb_Chr20g0121961, Lalb_Chr20g0123571, Lalb_Chr21g0308381, Lalb_Chr21g0318481,
Lalb_Chr22g0350161, Lalb_Chr22g0350651, Lalb_Chr22g0353711, Lalb_Chr22g0354871, Lalb_Chr22g0358901, Lalb_Chr22g0359951, Lalb_Chr22g0361351, Lalb_Chr23g0267301, Lalb_Chr23g0267691, Lalb_Chr23g0268941, Lalb_Chr23g0270421, Lalb_Chr23g0270781, Lalb_Chr23g0271781, Lalb_Chr24g0394441, Lalb_Chr24g0395151, Lalb_Chr24g0395371, Lalb_Chr24g0396581, Lalb_Chr24g0398901, Lalb_Chr24g0400091, Lalb_Chr24g0402001, Lalb_Chr24g0402781, Lalb_Chr24g0403121, Lalb_Chr25g0278781, Lalb_Chr25g0279491, Lalb_Chr25g0286861,
Lalb_Chr25g0289471, Lalb_Chr25g0290191

Amino acid metabolism > degradation (79):
Lalb_Chr07g0177901, Lalb_Chr14g0367091, Lalb_Chr02g0149081, Lalb_Chr03g0030841, Lalb_Chr15g0087971, Lalb_Chr24g0402781, Lalb_Chr12g0196651, Lalb_Chr16g0384781, Lalb_Chr14g0361761, Lalb_Chr21g0318041, Lalb_Chr04g0249461, Lalb_Chr13g0303401, Lalb_Chr09g0327091, Lalb_Chr02g0149571, Lalb_Chr01g0001161, Lalb_Chr17g0340391, Lalb_Chr18g0048411, Lalb_Chr03g0030081, Lalb_Chr25g0284351, Lalb_Chr12g0209531, Lalb_Chr06g0168271, Lalb_Chr09g0322041, Lalb_Chr20g0113521, Lalb_Chr18g0046211, Lalb_Chr16g0379021,
Lalb_Chr01g0005131, Lalb_Chr19g0139641, Lalb_Chr20g0108421, Lalb_Chr13g0290401, Lalb_Chr23g0267691, Lalb_Chr13g0298771, Lalb_Chr19g0134041, Lalb_Chr03g0027181, Lalb_Chr07g0181861, Lalb_Chr16g0383221, Lalb_Chr04g0254581, Lalb_Chr16g0383021, Lalb_Chr05g0215691, Lalb_Chr22g0357591, Lalb_Chr02g0150531, Lalb_Chr04g0258211, Lalb_Chr02g0158481, Lalb_Chr01g0004201, Lalb_Chr04g0262581, Lalb_Chr21g0314421, Lalb_Chr12g0208141, Lalb_Chr21g0311171, Lalb_Chr10g0092421, Lalb_Chr19g0139611, Lalb_Chr06g0162841,
Lalb_Chr14g0362651, Lalb_Chr12g0210131, Lalb_Chr19g0129141, Lalb_Chr09g0327101, Lalb_Chr17g0347831, Lalb_Chr14g0372511, Lalb_Chr01g0016151, Lalb_Chr21g0314441, Lalb_Chr11g0074221, Lalb_Chr04g0260191, Lalb_Chr25g0284691, Lalb_Chr09g0326971, Lalb_Chr25g0285521, Lalb_Chr05g0221011, Lalb_Chr11g0068511, Lalb_Chr07g0188621, Lalb_Chr20g0120101, Lalb_Chr11g0063061, Lalb_Chr09g0325431, Lalb_Chr14g0372761, Lalb_Chr11g0074241, Lalb_Chr19g0139631, Lalb_Chr01g0006631, Lalb_Chr12g0200381, Lalb_Chr08g0240911,
Lalb_Chr25g0279581, Lalb_Chr10g0100191, Lalb_Chr19g0126761, Lalb_Chr17g0342291

Amino acid metabolism > amino acid racemization (3):
- Lalb_Chr16g0389911
- Lalb_Chr06g0163071
- Lalb_Chr06g0163061
